Pathway: Benzoate degradation - Acidihalobacter ferrooxydans
KEGG pathway afy00362
Organism: Acidihalobacter ferrooxydans (Prokaryotes > Bacteria > other Gammaproteobacteria > Acidihalobacter)
Derived from the reference map by orthology, which does not show that the pathway is active here.
Class: Metabolism > Xenobiotics biodegradation and metabolism

[Reactions]
Cyclohexane-1-carboxylate => trans-4-Hydroxycyclohexanecarboxylate. Cyclohexane-1-carboxylate + 2 Reduced ferredoxin + Oxygen + 2 H+ <=> trans-4-Hydroxycyclohexanecarboxylate + 2 Oxidized ferredoxin + H2O (R13327, EC 1.14.15.40). Catalysed by ferredoxin, 2Fe-2S: BW247_08135.
3-Oxoadipyl-CoA => Succinyl-CoA + Acetyl-CoA. Succinyl-CoA + Acetyl-CoA <=> CoA + 3-Oxoadipyl-CoA (R00829, EC 2.3.1.16). Catalysed by acetyl-CoA acyltransferase: BW247_03020.
3-Hydroxypimeloyl-CoA => 3-Oxopimeloyl-CoA. 3-Hydroxypimeloyl-CoA + NAD+ <=> 3-Oxopimeloyl-CoA + NADH + H+ (R05305, EC 1.1.1.35). Catalysed by 3-hydroxyacyl-CoA dehydrogenase: BW247_03015.
3-Oxopimeloyl-CoA => Glutaryl-CoA. 3-Oxopimeloyl-CoA + CoA <=> Glutaryl-CoA + Acetyl-CoA (R05586, EC 2.3.1.16). Catalysed by acetyl-CoA acyltransferase: BW247_03020.
Acetoacetyl-CoA => Acetyl-CoA. 2 Acetyl-CoA <=> CoA + Acetoacetyl-CoA (R00238, EC 2.3.1.16). Catalysed by acetyl-CoA acyltransferase: BW247_03020.
